Valine, leucine, and isoleucine metabolism in Pseudomonas aestusnigri VGXO14
Subsystem of EMBL GEMs Pseudomonas aestusnigri VGXO14, a genome-scale metabolic model of Pseudomonas aestusnigri VGXO14. It holds 20 reactions and 16 genes.
The model file names no subsystems; reactions are grouped by the subsystem or pathway that their identifiers have in BiGG, VMH, KEGG or MetaCyc, so a group may be only a fragment of its pathway.

reaction | equation | compartment | EC | gene rule | PMID
3HBCOAHL: 3-hydroxyisobutyryl-CoA hydrolase | H2O + (S)-3-Hydroxyisobutyryl-CoA -> CoA + H+ + 3-Hydroxy-2-methylpropanoate | cytosol | 3.1.2.4 | - | -
HIBDkt: 3-hydroxyisobutyrate dehydrogenase | NAD+ + 3-Hydroxy-2-methylpropanoate -> H+ + NADH + (S)-Methylmalonate semialdehyde | cytosol | 1.1.1.35 | - | -
ACLS: Acetolactate synthase | H+ + 2 Pyruvate -> (S)-2-Acetolactate + CO2 | cytosol | 2.2.1.6 | QUD69_RS08255 [WP_088276444_1] and ilvN [WP_088276445_1] | -
KARA1: Ketol-acid reductoisomerase (2,3-dihydroxy-3-methylbutanoate) | (R)-2,3-Dihydroxy-3-methylbutanoate + NADP+ <-> (S)-2-Acetolactate + H+ + NADPH | cytosol | 1.1.1.86 | ilvC [WP_088276446_1] | -
ACOADH2: Acyl CoA dehydrogenase  isobutyryl CoA | O2 + 2 Isobutyryl-CoA -> 2 H2O + 2 2-Methylprop-2-enoyl-CoA | cytosol | 1.3.99.2 | WP_088275050.1 or WP_088277956.1 | -
DHAD1: Dihydroxy-acid dehydratase (2,3-dihydroxy-3-methylbutanoate) | (R)-2,3-Dihydroxy-3-methylbutanoate -> 3-Methyl-2-oxobutanoate + H2O | cytosol | 4.2.1.9 | WP_088274562.1 or WP_088276832.1 | -
IPPS: 2-isopropylmalate synthase | 3-Methyl-2-oxobutanoate + Acetyl-CoA + H2O -> 3-Carboxy-3-hydroxy-4-methylpentanoate + CoA + H+ | cytosol | 2.3.3.13 | WP_088273137.1 or WP_088274736.1 | -
IPPMIb: 2-isopropylmalate hydratase | 2-Isopropylmaleate + H2O <-> 3-Carboxy-3-hydroxy-4-methylpentanoate | cytosol | 4.2.1.33 | leuD [WP_088275194_1] and WP_088275196.1 | -
VALDHr: Valine dehydrogenase | H2O + NAD+ + L-Valine <-> 3-Methyl-2-oxobutanoate + H+ + NADH + Ammonium | cytosol | 1.4.1.23, 1.4.1.9 | WP_088274620.1 | -
VALTA: Valine transaminase | 2-Oxoglutarate + L-Valine <-> 3-Methyl-2-oxobutanoate + L-Glutamate | cytosol | 2.6.1.6 | QUD69_RS00925 [WP_088275742_1] | -
ILETA: Isoleucine transaminase | 2-Oxoglutarate + L-Isoleucine <-> (S)-3-Methyl-2-oxopentanoate + L-Glutamate | cytosol | 2.6.1.42 | QUD69_RS00925 [WP_088275742_1] | -
LEUTAi: Leucine transaminase (irreversible) | 4-Methyl-2-oxopentanoate + L-Glutamate -> 2-Oxoglutarate + L-Leucine | cytosol | 2.6.1.67 | QUD69_RS00925 [WP_088275742_1] | -
LLEUDr: L leucine dehydrogenase | H2O + L-Leucine + NAD+ <-> 4-Methyl-2-oxopentanoate + H+ + NADH + Ammonium | cytosol | 1.4.1.9 | WP_088274620.1 | -
IPMD: 3-isopropylmalate dehydrogenase | 3-Carboxy-2-hydroxy-4-methylpentanoate + NAD+ -> 3-Carboxy-4-methyl-2-oxopentanoate + H+ + NADH | cytosol | 1.1.1.85 | leuB [WP_088275192_1] | -
OMCDC: 2-Oxo-4-methyl-3-carboxypentanoate decarboxylation | 3-Carboxy-4-methyl-2-oxopentanoate + H+ -> 4-Methyl-2-oxopentanoate + CO2 | cytosol | 1.1.1.85 | none (spontaneous) | -
IPPMIa: 3-isopropylmalate dehydratase | 3-Carboxy-2-hydroxy-4-methylpentanoate <-> 2-Isopropylmaleate + H2O | cytosol | 4.2.1.33 | leuD [WP_088275194_1] and WP_088275196.1 | -
THRD_L: L-threonine deaminase | L-Threonine -> 2-Oxobutanoate + Ammonium | cytosol | 4.3.1.19 | WP_088274498.1 or WP_088275909.1 | -
ACHBS: 2-aceto-2-hydroxybutanoate synthase | 2-Oxobutanoate + H+ + Pyruvate -> (S)-2-Aceto-2-hydroxybutanoate + CO2 | cytosol | 2.2.1.6 | QUD69_RS08255 [WP_088276444_1] and ilvN [WP_088276445_1] | -
KARA2: Ketol-acid reductoisomerase (2-Acetolactate) | (S)-2-Aceto-2-hydroxybutanoate + H+ + NADPH <-> (R)-2,3-Dihydroxy-3-methylpentanoate + NADP+ | cytosol | 1.1.1.86 | ilvC [WP_088276446_1] | -
DHAD2: Dihydroxy-acid dehydratase (2,3-dihydroxy-3-methylpentanoate) | (R)-2,3-Dihydroxy-3-methylpentanoate -> (S)-3-Methyl-2-oxopentanoate + H2O | cytosol | 4.2.1.9 | WP_088274562.1 or WP_088276832.1 | -